Isomerases: intramolecular oxidoreductases (EC 5.3) in the metabolic network rhea_HALVD of Haloferax volcanii (strain ATCC 29605 / DSM 3757 / JCM 8879 / NBRC 14742 / NCIMB 2012 / VKM B-1768 / DS2) (Halobacterium volcanii)

- phosphoribosylanthranilate isomerase: 1-(2-carboxyphenylamino)-1-deoxy-D-ribulose 5-phosphate <=> N-(5-phospho-beta-D-ribosyl)anthranilate [generic compartment 1]. Genes: trpF. EC 5.3.1.24
- ribose-1,5-bisphosphate isomerase: D-ribulose 1,5-bisphosphate <=> alpha-D-ribose 1,5-bisphosphate [generic compartment 1]. Genes: HVO_RS09325. EC 5.3.1.29
